Organism: Brevibacterium aurantiacum. Proteins placed by automatic annotation (unreviewed entries).

Sub-pathway: AMP from IMP
Step 1 of 2: adenylosuccinate synthase (EC 6.3.4.4). Genes: purA (BAUR9175_03338, A0A2H1KBP1), purA (FO013_16155, A0A556CA00)
  IMP + L-aspartate + GTP = N(6)-(1,2-dicarboxyethyl)-AMP + GDP + phosphate + 2 H(+) [RHEA:15753]
Step 2 of 2: adenylosuccinate lyase (EC 4.3.2.2). Genes: purB (FO013_17575, A0A556C877)
  (2S)-2-[5-amino-1-(5-phospho-beta-D-ribosyl)imidazole-4-carboxamido]succinate = 5-amino-1-(5-phospho-beta-D-ribosyl)imidazole-4-carboxamide + fumarate [RHEA:23920]
  N(6)-(1,2-dicarboxyethyl)-AMP = fumarate + AMP [RHEA:16853]

Pathway: AMP biosynthesis via de novo pathway (purine metabolism) in Brevibacterium aurantiacum.
